Pyrimidine biosynthesis in Solibacillus silvestris StLB046

Genome GCF_000271325.1 (Bacilli); 9 of 10 orthologous groups present.

- PyrB, Asparta (COG0540; Hte carbamoyltransferase, catalytic subunit): SSIL_RS15910 (WP_014824534.1, 305 aa)
- AllB, Dihydroorotase (COG0044; EC 3.5.2.3): SSIL_RS04160 (WP_014822783.1, 465 aa), SSIL_RS15905 (WP_008403370.1, 424 aa)
  (S)-dihydroorotate + H2O = N-carbamoyl-L-aspartate + H(+)
- PyrD, Dihydroorotate dehydrogenase (COG0167; EC 1.3.5.2): SSIL_RS04170 (WP_014822785.1, 427 aa), SSIL_RS15885 (WP_014824530.1, 303 aa)
  (S)-dihydroorotate + a quinone = orotate + a quinol
- PyrE, Orotate phosphoribosyltransferase (COG0461; EC 2.4.2.10): SSIL_RS15875 (WP_008403361.1, 210 aa)
  orotidine 5'-phosphate + diphosphate = orotate + 5-phospho-alpha-D-ribose 1-diphosphate
- PyrF, Orotidine-5'-phosphate decarboxylase (COG0284; EC 4.1.1.23): SSIL_RS15880 (WP_014824529.1, 235 aa)
  orotidine 5'-phosphate + H(+) = UMP + CO2
- Adk, Adenylate kinase (COG0563; EC 2.7.4.3): SSIL_RS01365 (WP_008406933.1, 217 aa), SSIL_RS10110 (WP_014823676.1, 170 aa)
  AMP + ATP = 2 ADP
- PyrH, Uridylate kinase (COG0528; EC 2.7.4.22): SSIL_RS15355 (WP_008403251.1, 241 aa)
  UMP + ATP = UDP + ADP
- Ndk, Nucleoside diphosphate kinase (COG0105; EC 2.7.4.6): SSIL_RS14115 (WP_008404915.1, 139 aa)
  (1) a ribonucleoside 5'-diphosphate + ATP = a ribonucleoside 5'-triphosphate + ADP. (2) a 2'-deoxyribonucleoside 5'-diphosphate + ATP = a 2'-deoxyribonucleoside 5'-triphosphate + ADP
- PyrG, CTP synthase (UTP-ammonia lyase) (COG0504; EC 6.3.4.2): SSIL_RS17590 (WP_008404498.1, 534 aa)
  UTP + L-glutamine + ATP + H2O = CTP + L-glutamate + ADP + phosphate + 2 H(+)
Not found in this genome: PyrC (COG0418)
